Chorismate biosynthesis in Zymomonas mobilis subsp. mobilis ZM4 = ATCC 31821

Class: Metabolic intermediate biosynthesis. Proteins placed by automatic annotation (unreviewed entries).

Sub-pathway: chorismate from D-erythrose 4-phosphate and phosphoenolpyruvate
Step 3 of 7: 3-dehydroquinate dehydratase (EC 4.2.1.10). Genes: aroQ (ZMO0737, Q5NPJ9)
  3-dehydroquinate = 3-dehydroshikimate + H2O [RHEA:21096]
Step 4 of 7: shikimate dehydrogenase (NADP(+)) (EC 1.1.1.25). Genes: aroE (ZMO0041, Q5NRI9)
  shikimate + NADP(+) = 3-dehydroshikimate + NADPH + H(+) [RHEA:17737]
